Organism: Caenorhabditis elegans

Inferred computationally, by protein orthology, from the curated human pathway; names of forms and residue numbers follow that pathway's proteins.

Steps (the source gives no order):

Step 1: RHOT1 hydrolyzes GTP
RHOT1:GTP [mitochondrial outer membrane] + H2O [cytosol] -> RHOT1:GDP [mitochondrial outer membrane] + Pi [cytosol]
Catalysed by: RHOT1:GTP [mitochondrial outer membrane], GTPase activity (EC 3.6.5.-)
Where:
  RHOT1:GTP = complex of RHOT1 (miro-1), GTP
  RHOT1:GDP = complex of GDP, RHOT1 (miro-1)
PMID: 30513825

Step 2: RHOT1 binds effectors at the mitochondrial outer membrane
RHOT1:GTP [mitochondrial outer membrane] + trak-1 [cytosol] -> RHOT1:GTP:RHOT1 effectors [mitochondrial outer membrane]
Where:
  RHOT1:GTP:RHOT1 effectors = complex of RHOT1:GTP, trak-1
PMID: 19103291, 16630562, 30111583

Participating genes (2): miro-1, trak-1

These steps make up the pathway: RHOT1 GTPase cycle
Reactome R-CEL-9013425

Part of: Miro GTPase Cycle

PMID: 30513825, 22619228, 24256248, 29222186, 29364559, 31562315, 26707701, 31894645, 23732472, 31454517, 31303019